Path2Models BMID000000141088: Cyanoamino acid metabolism
Organism: Caenorhabditis briggsae
12 reactions and 10 genes.
The model assigns no subsystems; reactions are grouped by the KEGG pathway of their KEGG reaction, so a group may be only a fragment of its pathway. Arrows are two-way because the pipeline did not curate directions.

- (6R)-5,10-methylenetetrahydrofolate + H2O + glycine <-> L-serine + (6S)-5,6,7,8-tetrahydrofolate in the intracellular. 5,10-Methylenetetrahydrofolate:glycine hydroxymethyltransferase (EC 2.1.2.1), encoded by CBG19673 or CBG09336.
- H(+) + 2 H2O + alpha-aminopropionitrile <-> NH4(+) + alanine in the intracellular. alpha-Aminopropiononitrile aminohydrolase (EC 3.5.5.1), encoded by CBG03597.
- 2 H2O + gamma-Amino-gamma-cyanobutanoate <-> NH4(+) + glutamate(1-) in the intracellular. gamma-Amino-gamma-cyanobutanoate aminohydrolase (EC 3.5.5.1), encoded by CBG03597.
- H(+) + diphosphate(3-) + AMP + L-asparagine zwitterion <-> NH4(+) + ATP + L-aspartate(1-) in the intracellular. L-aspartate:ammonia ligase (AMP-forming) (EC 6.3.1.1, 6.3.5.4), encoded by CBG01494 or CBG15441.
- NH4(+) + L-aspartate(1-) <-> L-asparagine zwitterion + H2O in the intracellular. L-Asparagine amidohydrolase (EC 3.5.1.1, 3.5.1.38, 3.5.5.4), encoded by CBG01494 or CBG15441.
- H2O + gamma-Glutamyl-beta-cyanoalanine <-> H(+) + 3-cyano-L-alaninate + L-glutamate in the intracellular. (5-Glutamyl)-peptide:amino-acid 5-glutamyltransferase (EC 2.3.2.2), encoded by CBG05566 or CBG13651 or CBG19133 or CBG22061.
- H2O + gamma-glutamyl-beta-aminopropiononitrile <-> β-aminopropionitrile + L-glutamate in the intracellular. gamma-Glutamyl-beta-aminopropiononitrile amidohydrolase (EC 2.3.2.2), encoded by CBG05566 or CBG13651 or CBG19133 or CBG22061.
- H2O + linamarin <-> beta-D-glucose + 2-hydroxy-2-methylpropanenitrile in the intracellular. RXN-5341.c (EC 3.2.1.21), encoded by CBG17658.
- beta-D-glucose + (2R)-2-hydroxy-2-methylbutanenitrile <-> lotaustralin + H2O in the intracellular. RXN-9674.c (EC 3.2.1.21), encoded by CBG17658.
- H2O + dhurrin <-> beta-D-glucose + (S)-4-hydroxymandelonitrile in the intracellular. RXN-9588.c (EC 3.2.1.-, 3.2.1.21), encoded by CBG17658.
- H2O + (R)-amygdalin <-> (R)-prunasin + D-glucopyranose in the intracellular. amygdalin beta-glucosidase (EC 3.2.1.117, 3.2.1.21), encoded by CBG17658.
- H2O + (R)-prunasin <-> mandelonitrile + D-glucopyranose in the intracellular. (R)-Prunasin beta-D-glucohydrolase (EC 3.2.1.118, 3.2.1.21), encoded by CBG17658.